Gut microbiome atlas model msp_0149: Propanoate metabolism
Organism: unclassified Bacteroides (metagenomic species pangenome msp_0149)
10 reactions.
The model file names no subsystems; reactions are grouped by the subsystem or pathway that their identifiers have in BiGG, VMH, KEGG or MetaCyc, so a group may be only a fragment of its pathway.

reaction | equation | compartment | EC | gene rule | PMID
Propinol adenylate:CoA ligase (AMP-forming) | CoA + Propionyladenylate → AMP + Propionyl-CoA | cytosol | 6.2.1.1, 6.2.1.17 | - | -
acetyl-CoA:phosphate acetyltransferase | Phosphate + H+ + Propionyl-CoA ⇌ CoA + Propionyl phosphate | cytosol | 2.3.1.8 | - | -
ATP:acetate phosphotransferase | ADP + Propionyl phosphate → ATP + H+ + Propionate | cytosol | 2.7.2.1, 2.7.2.15 | - | -
Propanoyl-CoA:(acceptor) 2,3-oxidoreductase | Propionyl-CoA + Electron-transferring flavoprotein ⇌ Acrylyl-CoA + Reduced electron-transferring flavoprotein | cytosol | 1.3.99.3 | - | -
Glycerone-phosphate phospho-lyase | Glycerone-phosphate → Phosphate + H+ + 2-Oxopropanal | cytosol | 4.2.3.3 | - | -
aldose reductase (methylglyoxal) | NADPH + H+ + 2-Oxopropanal → NADP + Acetol | cytosol | 1.1.1.- | - | -
Propanoate:CoA ligase (AMP-forming) | PPi + Propionyladenylate → ATP + H+ + Propionate | cytosol | 6.2.1.1, 6.2.1.17 | - | -
Acetoacetyl-CoA:acetate CoA-transferase | Acetate + Acetoacetyl-CoA ⇌ Acetyl-CoA + Acetoacetate | cytosol | 2.8.3.8 | - | -
Propane-1,2-diol:NAD+ oxidoreductase | NADH + H+ + L-Lactaldehyde → NAD + 1,2-Propanediol | cytosol | 1.1.1.77 | - | -
Acetyl-CoA:formate C-acetyltransferase | CoA + 2-Oxobutyrate → Formate + Propionyl-CoA | cytosol | 2.3.1.54 | - | -